(S)-allantoin degradation in Hibiscus syriacus

Class: Nitrogen metabolism. Proteins placed by automatic annotation (unreviewed entries).

Sub-pathway: allantoate from (S)-allantoin
Step 1 of 1: allantoinase (EC 3.5.2.5). Genes: F3Y22_tig00013285pilonHSYRG00225 (A0A6A3C213)
  (S)-allantoin + H2O = allantoate + H(+) [RHEA:17029]
